Inositol phosphate metabolism - Thermosphaera chiliense
KEGG pathway tcs00562
Organism: Thermosphaera chiliense (Prokaryotes > Archaea > Thermoproteota > Thermosphaera)
Derived from the reference map by orthology, which does not show that the pathway is active here.
Only part of this genome's gene assignments is listed here.
Class: Metabolism > Carbohydrate metabolism

Reactions:
3-Oxopropanoate => Acetyl-CoA. 3-Oxopropanoate + CoA + NAD+ <=> Acetyl-CoA + CO2 + NADH + H+ (R00705, EC 1.2.1.18, 1.2.1.27). Catalysed by malonate-semialdehyde dehydrogenase (acetylating) / methylmalonate-semialdehyde dehydrogenase: IMZ38_06960.
3-Oxopropanoate => Acetyl-CoA. 3-Oxopropanoate + CoA + NADP+ <=> Acetyl-CoA + CO2 + NADPH + H+ (R00706, EC 1.2.1.18). Catalysed by malonate-semialdehyde dehydrogenase (acetylating) / methylmalonate-semialdehyde dehydrogenase: IMZ38_06960.
Glycerone phosphate => D-Glyceraldehyde 3-phosphate. D-Glyceraldehyde 3-phosphate <=> Glycerone phosphate (R01015, EC 5.3.1.1). Catalysed by triosephosphate isomerase (TIM): IMZ38_01345.
